Pathway: Nucleotide excision repair - Caproicibacter fermentans
KEGG pathway cfem03420
Organism: Caproicibacter fermentans (Prokaryotes > Bacteria > Clostridia > Caproicibacter)
Genes are placed on KEGG's reference pathway by orthology. The organism may not use every step.
Class: Genetic Information Processing > Replication and repair

[Genes]
* mfd (HCR03_13385): transcription-repair coupling factor [K03723; EC 5.6.2.4]
* uvrA (HCR03_02305): excinuclease ABC subunit UvrA [K03701]
* uvrA (HCR03_15100): excinuclease ABC subunit UvrA [K03701]
* uvrB (HCR03_02300): excinuclease ABC subunit UvrB [K03702]
* uvrC (HCR03_05010): excinuclease ABC subunit UvrC [K03703]
* HCR03_03970: UvrD-helicase domain-containing protein [K03657; EC 5.6.2.4]
* polA (HCR03_13035): DNA polymerase I [K02335; EC 2.7.7.7]
* ligA (HCR03_02875): NAD-dependent DNA ligase LigA [K01972; EC 6.5.1.2]
